# Protein translocation > chloroplast > inner envelope Sec2 post-import insertion system > component SecE2

Organism: Coffea canephora
Source: MapMan bin assignment (PLAZA 5.0)

Genes assigned to this bin (1):
- Cc09_g10330

Identifier: 23.1.4.3
Parent bin: Protein translocation > chloroplast > inner envelope Sec2 post-import insertion system
